Pyridoxine 5'-phosphate biosynthesis in Sediminicola luteus

Class: Cofactor biosynthesis. Proteins placed by automatic annotation (unreviewed entries).

Sub-pathway: pyridoxine 5'-phosphate from D-erythrose 4-phosphate
Step 3 of 5: phosphoserine transaminase (EC 2.6.1.52). Genes: serC (B7P33_12100, A0A2A4G7N1)
  4-(phosphooxy)-L-threonine + 2-oxoglutarate = (R)-3-hydroxy-2-oxo-4-phosphooxybutanoate + L-glutamate [RHEA:16573]
  O-phospho-L-serine + 2-oxoglutarate = 3-phosphooxypyruvate + L-glutamate [RHEA:14329]
Step 5 of 5: pyridoxine 5'-phosphate synthase (EC 2.6.99.2). Genes: pdxJ (B7P33_13775, A0A2A4G5M8)
  3-amino-2-oxopropyl phosphate + 1-deoxy-D-xylulose 5-phosphate = pyridoxine 5'-phosphate + phosphate + 2 H2O + H(+) [RHEA:15265]
